D-alanine biosynthesis in Paracoccus solventivorans

Class: Amino-acid biosynthesis. Proteins placed by automatic annotation (unreviewed entries).

Sub-pathway: D-alanine from L-alanine
Step 1 of 1: alanine racemase (EC 5.1.1.1). Genes: SAMN05444389_11353 (A0A1M7JQN9)
  L-alanine = D-alanine [RHEA:20249]
